Rubisco shunt

Organism: Zea mays CML247
Source: MaizeGDB_E2P2_CML247 E2P2 pathway table (computationally predicted pathway/genome database)

Identifier: PWY-5723
Pathway class: Generation of Precursor Metabolites and Energy
Linked pathways: pyruvate -> pyruvate decarboxylation to acetyl CoA
Evidence in the reference record: computational

Summary (from the reference record of this pathway):
Oil is a major carbon reserve in most plant seeds. Conversion of carbohydrates to oil is generally achieved by glycolysis I (from glucose 6-phosphate) and glycolysis IV (plant cytosol). Pyruvate, the end product of glycolysis, is further decarboxylated to acetyl-CoA, the precursor for fatty acid and oil biosynthesis. However, in the process, one-third of carbon is lost as CO2. An elegant experiment recently reported by Schwender et. al.[PMID 15592419], illustrated the existence of a Rubisco shunt. Comparing to glycolysis, the Rubisco shunt results in an increase of carbon conversion efficiency, yielding 20% more acetyl-CoA with 40% less carbon loss. They further showed that in oilseed rape, the Rubisco shunt is responsible for the production of 37% -75% of phosphoglycerate in the developing embryo. There are three stages in the Rubisco shunt. Stage I is composed of the non-oxidative pentose phosphate pathway (in reverse direction of what is shown in pentose phosphate pathway (non-oxidative branch)), where a series re-arrangement of carbon skeleton converts the six-carbon sugar fructose-6-phosphate to the five-carbon sugar ribulose-5-phosphate. Ribulose-5-phosphate is further converted to ribulose-1,5-bisphosphate. The net change is: 5 fructose-6-phosphate = 6 ribulose-1,5-bisphosphate Stage II is catalyzed by the carboxylase activity of Rubisco, which fixes one molecule CO2 with one molecule ribulose-1,5-bisphosphate yielding two molecules three-carbon phosphoglycerate. The net change is: 6 ribulose-1,5-bisphosphate + 6 CO2 = 12 phosphoglycerate In stage III, phosphoglycerate is converted to pyruvate via the later steps of glycolysis. Pyruvate is further metabolized to acetyl-CoA which fuels fatty acid biosynthesis (fatty acid biosynthesis initiation I and seed oil (diacylglycerol and triacylglycerol biosynthesis) accumulation. The net change is: 12 phosphoglycerate = 12 acetyl-CoA + 12 CO2 Overall, the net carbon stoichiometry via Rubisco shunt is: 5 fructose-6-phosphate = 12 acetyl-CoA + 6 CO2 Comparing to glycolysis: 5 fructose-6-phosphate = 10 acetyl-CoA + 10 CO2 Thus Rubisco shunt allows the conversion of carbohydrate into 20% more acetyl-CoA than glycolysis, and has 40% less carbon loss as CO2. Note that there is no active Calvin-Benson-Bassham cycle following the Rubisco step in developing seeds. This allows the continuation of Rubisco shunt to stage III. The whole pathway is located in the plastid.

Reactions in order:
1. β-D-fructofuranose 6-phosphate + D-glyceraldehyde 3-phosphate <=> D-erythrose 4-phosphate + D-xylulose 5-phosphate (EC 2.2.1.1; 2TRANSKETO-RXN)
   enzyme: transketolase, encoded by Zm00023ab089150, Zm00023ab247150, Zm00023ab389140
2. β-D-fructofuranose 6-phosphate + D-erythrose 4-phosphate <=> D-sedoheptulose 7-phosphate + D-glyceraldehyde 3-phosphate (EC 2.2.1.2; TRANSALDOL-RXN)
   enzyme: transaldolase, encoded by Zm00023ab146660, Zm00023ab177280, Zm00023ab375110
3. D-sedoheptulose 7-phosphate + D-glyceraldehyde 3-phosphate <=> D-ribose 5-phosphate + D-xylulose 5-phosphate (EC 2.2.1.1; 1TRANSKETO-RXN)
   enzyme: transketolase, encoded by Zm00023ab089150, Zm00023ab247150, Zm00023ab389140
4. D-ribose 5-phosphate <=> D-ribulose 5-phosphate (EC 5.3.1.6; RIB5PISOM-RXN)
   enzyme: ribose-5-phosphate isomerase, encoded by Zm00023ab030240, Zm00023ab167070, Zm00023ab219540, Zm00023ab309940
5. D-xylulose 5-phosphate <=> D-ribulose 5-phosphate (EC 5.1.3.1; RIBULP3EPIM-RXN)
   enzyme: ribulose-phosphate 3-epimerase, encoded by Zm00023ab006410, Zm00023ab327400, Zm00023ab413520
   follows step 3
6. D-ribulose 5-phosphate + ATP => H+ + D-ribulose-1,5-bisphosphate + ADP (EC 2.7.1.19; PHOSPHORIBULOKINASE-RXN)
   enzyme: phosphoribulokinase, encoded by Zm00023ab074080, Zm00023ab193610, Zm00023ab258840
   follows step 4
7. D-ribulose-1,5-bisphosphate + CO2 + H2O => 2 3-phospho-D-glycerate + 2 H+ (EC 4.1.1.39; RIBULOSE-BISPHOSPHATE-CARBOXYLASE-RXN)
   enzyme: ribulose-bisphosphate carboxylase, encoded by Zm00023ab026350, Zm00023ab040500, Zm00023ab050460, Zm00023ab095570, Zm00023ab203090, Zm00023ab276550, Zm00023ab290610, Zm00023ab391260, Zm00023ab444640, Zm00023ab448630, Zm00023ab449910, Zm00023ab450050, Zm00023ab450700, Zm00023ab451150
8. 3-phospho-D-glycerate <=> 2-phospho-D-glycerate (EC 5.4.2.12; 3PGAREARR-RXN)
   enzyme: phosphoglycerate mutase (2,3-diphosphoglycerate-independent), encoded by Zm00023ab016590, Zm00023ab016640, Zm00023ab016650, Zm00023ab020730, Zm00023ab037580, Zm00023ab074380, Zm00023ab126880, Zm00023ab141640, Zm00023ab153700, Zm00023ab197050, Zm00023ab199850, Zm00023ab199860, Zm00023ab379780, Zm00023ab422170, Zm00023ab452660
9. 2-phospho-D-glycerate <=> phosphoenolpyruvate + H2O (EC 4.2.1.11; 2PGADEHYDRAT-RXN)
   enzyme: phosphopyruvate hydratase, encoded by Zm00023ab000690, Zm00023ab012830, Zm00023ab027800, Zm00023ab093250, Zm00023ab101740, Zm00023ab172270, Zm00023ab215100, Zm00023ab278580, Zm00023ab287620, Zm00023ab321030, Zm00023ab358160, Zm00023ab384970, Zm00023ab389010, Zm00023ab398870, Zm00023ab408890, Zm00023ab434170
   follows step 7
10. H+ + phosphoenolpyruvate + ADP => pyruvate + ATP (EC 2.7.1.40; PEPDEPHOS-RXN)
   enzyme: pyruvate kinase, encoded by Zm00023ab025010, Zm00023ab053890, Zm00023ab059330, Zm00023ab062720, Zm00023ab068250, Zm00023ab068260, Zm00023ab132300, Zm00023ab162050, Zm00023ab172880, Zm00023ab202300, Zm00023ab203200, Zm00023ab217370, Zm00023ab252180, Zm00023ab262050, Zm00023ab310150, Zm00023ab337480, Zm00023ab401220, Zm00023ab417750, Zm00023ab435060, Zm00023ab446680
   follows step 7

Genes (81): Zm00023ab089150, Zm00023ab247150, Zm00023ab389140, Zm00023ab146660, Zm00023ab177280, Zm00023ab375110, Zm00023ab030240, Zm00023ab167070, Zm00023ab219540, Zm00023ab309940, Zm00023ab006410, Zm00023ab327400, Zm00023ab413520, Zm00023ab074080, Zm00023ab193610, Zm00023ab258840, Zm00023ab026350, Zm00023ab040500, Zm00023ab050460, Zm00023ab095570, Zm00023ab203090, Zm00023ab276550, Zm00023ab290610, Zm00023ab391260, Zm00023ab444640, Zm00023ab448630, Zm00023ab449910, Zm00023ab450050, Zm00023ab450700, Zm00023ab451150, Zm00023ab016590, Zm00023ab016640, Zm00023ab016650, Zm00023ab020730, Zm00023ab037580, Zm00023ab074380, Zm00023ab126880, Zm00023ab141640, Zm00023ab153700, Zm00023ab197050, Zm00023ab199850, Zm00023ab199860, Zm00023ab379780, Zm00023ab422170, Zm00023ab452660, Zm00023ab000690, Zm00023ab012830, Zm00023ab027800, Zm00023ab093250, Zm00023ab101740, Zm00023ab172270, Zm00023ab215100, Zm00023ab278580, Zm00023ab287620, Zm00023ab321030, Zm00023ab358160, Zm00023ab384970, Zm00023ab389010, Zm00023ab398870, Zm00023ab408890, Zm00023ab434170, Zm00023ab025010, Zm00023ab053890, Zm00023ab059330, Zm00023ab062720, Zm00023ab068250, Zm00023ab068260, Zm00023ab132300, Zm00023ab162050, Zm00023ab172880, Zm00023ab202300, Zm00023ab203200, Zm00023ab217370, Zm00023ab252180, Zm00023ab262050, Zm00023ab310150, Zm00023ab337480, Zm00023ab401220, Zm00023ab417750, Zm00023ab435060, Zm00023ab446680
